# Phytohormone action > signalling peptides > CRP (cysteine-rich-peptide) category

Organism: Populus trichocarpa
Source: MapMan bin assignment (PLAZA 5.0)

Phytohormone action > signalling peptides > CRP (cysteine-rich-peptide) category > GASA/GAST-peptide activity (19):
Potri.001G315500, LOC18104462, LOC18104813, LOC7479679, LOC7482473, LOC18095305, Potri.007G051300, LOC18099395, LOC7490652, LOC7474875, LOC7478518, LOC7475804, LOC7483473, LOC7479678, LOC7496102, LOC7493964, LOC7469612, LOC7465055, LOC7493965

Phytohormone action > signalling peptides > CRP (cysteine-rich-peptide) category > STIG1-peptide activity (16):
LOC18095356 LOC18095575 LOC18097343 LOC18097346 LOC18101808 LOC18102849 LOC18102854 Potri.001G355700 Potri.004G006900 Potri.004G007200 Potri.004G030900 Potri.010G228100 Potri.011G009000 Potri.011G009100 Potri.011G080800 Potri.011G118600

Phytohormone action > signalling peptides > CRP (cysteine-rich-peptide) category > EPF/EPFL-peptide activity (19):
- LOC112326774 (EPIDERMAL PATTERNING FACTOR-like protein 5)
- LOC127904684 (EPIDERMAL PATTERNING FACTOR-like protein 8)
- LOC18094870 (protein TOO MANY MOUTHS)
- LOC18096557 (EPIDERMAL PATTERNING FACTOR-like protein 9)
- LOC18100640 (LRR receptor-like serine/threonine-protein kinase ERECTA)
- LOC18101887 (receptor like protein 29)
- LOC18104495 (protein EPIDERMAL PATTERNING FACTOR 2)
- LOC18108580 (protein EPIDERMAL PATTERNING FACTOR 1)
- LOC7455198 (EPIDERMAL PATTERNING FACTOR-like protein 1)
- LOC7464728 (EPIDERMAL PATTERNING FACTOR-like protein 6)
- LOC7467505 (EPIDERMAL PATTERNING FACTOR-like protein 5)
- LOC7472625 (EPIDERMAL PATTERNING FACTOR-like protein 2)
- LOC7476769 (LRR receptor-like serine/threonine-protein kinase ERL1)
- LOC7482132 (LRR receptor-like serine/threonine-protein kinase ERL1)
- LOC7494422 (protein EPIDERMAL PATTERNING FACTOR 1-like)
- LOC7498059 (EPIDERMAL PATTERNING FACTOR-like protein 5)
- LOC7498129 (EPIDERMAL PATTERNING FACTOR-like protein 6)
- Potri.007G095400
- Potri.011G123000

Phytohormone action > signalling peptides > CRP (cysteine-rich-peptide) category > RALF/RALFL-peptide activity (55):
- LOC7495836 (protein RALF-like 24)
- LOC7489609 (probable receptor-like protein kinase At5g59700)
- LOC18110498 (probable receptor-like protein kinase At5g24010)
- Potri.017G097001
- LOC7457669 (GPI-anchored protein LLG1)
- LOC127903889 (probable receptor-like protein kinase At4g39110)
- LOC18104873 (protein RALF-like 34)
- LOC7493593 (probable receptor-like protein kinase At5g24010)
- Potri.018G007500
- LOC7462607 (protein RALF-like 34)
- LOC7471695 (probable receptor-like protein kinase At1g30570)
- LOC7464009 (probable receptor-like protein kinase At4g39110)
- LOC18107100 (protein RALF-like 31)
- Potri.001G321500
- LOC18098674 (protein RALF-like 33)
- LOC7476408 (probable receptor-like protein kinase At2g23200)
- LOC7491312 (protein RALF-like 1)
- Potri.017G059800
- Potri.018G007701
- LOC7469905 (probable LRR receptor-like serine/threonine-protein kinase At1g53440)
- LOC18107324 (putative receptor-like protein kinase At5g39000)
- LOC7472486 (receptor-like protein kinase FERONIA)
- LOC18099563 (probable receptor-like protein kinase At5g24010)
- Potri.004G045000
- LOC18103528 (probable receptor-like protein kinase At1g30570)
- LOC18107319 (putative receptor-like protein kinase At5g39000)
- LOC18107329 (receptor-like protein kinase FERONIA)
- LOC7476386 (protein RALF-like 34)
- LOC18095638 (receptor-like protein kinase THESEUS 1)
- LOC18102601 (receptor-like protein kinase FERONIA)
- LOC7484636 (receptor-like protein kinase FERONIA)
- LOC7468103 (receptor-like protein kinase ANXUR1)
- LOC18104640 (GPI-anchored protein LLG1)
- LOC7458726 (exocyst complex component EXO70A1)
- Potri.017G059900
- Potri.017G140066
- Potri.004G044900
- LOC7485905 (receptor-like protein kinase ANXUR1)
- LOC7485732 (receptor-like protein kinase HERK 1)
- LOC7481736 (rapid alkalinization factor)
- LOC7474613 (receptor-like protein kinase ANXUR1)
- LOC112329149 (GPI-anchored protein LLG1)
- Potri.019G102400
- LOC112325294 (GPI-anchored protein LLG2)
- LOC18110040 (receptor-like protein kinase FERONIA)
- LOC7489281 (receptor-like protein kinase HERK 1)
- Potri.001G321300
- LOC127904487 (receptor-like protein kinase FERONIA)
- Potri.017G095632
- LOC18098986 (receptor-like protein kinase ANXUR1)
- LOC18111031 (protein RALF-like 33)
- LOC18105785 (probable receptor-like protein kinase At5g61350)
- LOC7460850 (receptor-like protein kinase THESEUS 1)
- Potri.005G144200
- Potri.018G007600

Phytohormone action > signalling peptides > CRP (cysteine-rich-peptide) category > EC1-peptide activity (5):
LOC18095284 LOC18097169 LOC7454836 LOC7465016 Potri.001G306700

Identifier: 11.10.2
Parent bin: Phytohormone action > signalling peptides
Child terms with annotated genes: Phytohormone action > signalling peptides > CRP (cysteine-rich-peptide) category > GASA/GAST-peptide activity (19); Phytohormone action > signalling peptides > CRP (cysteine-rich-peptide) category > STIG1-peptide activity (16); Phytohormone action > signalling peptides > CRP (cysteine-rich-peptide) category > EPF/EPFL-peptide activity (19); Phytohormone action > signalling peptides > CRP (cysteine-rich-peptide) category > RALF/RALFL-peptide activity (55); Phytohormone action > signalling peptides > CRP (cysteine-rich-peptide) category > EC1-peptide activity (5)
